# RNA processing > mRNA silencing > transacting siRNA pathway > ssRNA polymerase (RDR6)

Organism: Brachypodium distachyon
Source: MapMan bin assignment (PLAZA 5.0)

Genes assigned to this bin (2):
- LOC100829667 (probable RNA-dependent RNA polymerase SHL2)
- LOC104582839 (probable RNA-dependent RNA polymerase SHL2)

Identifier: 16.9.1.1
Parent bin: RNA processing > mRNA silencing > transacting siRNA pathway
